Purine nucleoside salvage in Exiguobacterium chiriqhucha RW-2

Class: Purine metabolism. Proteins placed by automatic annotation (unreviewed entries).

Member: purine-nucleoside phosphorylase (EC 2.4.2.1). Genes: M467_06880 (U1LXI4)
  a purine 2'-deoxy-D-ribonucleoside + phosphate = a purine nucleobase + 2-deoxy-alpha-D-ribose 1-phosphate [RHEA:36431]
